EMBL GEMs Tepidanaerobacter syntrophicus JL: Central Metabolism
Organism: Tepidanaerobacter syntrophicus JL
8 reactions and 11 genes.
The model file names no subsystems; reactions are grouped by the subsystem or pathway that their identifiers have in BiGG, VMH, KEGG or MetaCyc, so a group may be only a fragment of its pathway.

1. Gamma-hydroxybutyrate dehydrogenase (NADPH), EC 1.1.1.-, 1.1.1.
   H+ + NADPH + Succinic semialdehyde <=> Gamma-hydroxybutyrate + NADP+  (cytosol)

2. 3-oxoacid CoA-transferase (Succinyl-CoA: 4-hydroxybutanoate)
   Gamma-hydroxybutyrate + Succinyl-CoA <=> Succinate + 4-Hydroxybutanoyl-CoA  (cytosol)
   Genes: WP_059033034.1

3. Isobutyryl-CoA mutase, EC 5.4.99.13
   Butanoyl-CoA <=> Isobutyryl-CoA  (cytosol)
   Genes: WP_059034032.1 and WP_059034034.1

4. Inositol 2-dehydrogenase, EC 1.1.1.18
   Myo-Inositol + NAD+ => H+ + NADH + 2-Inosose  (cytosol)
   Genes: WP_059032235.1 or WP_059032411.1

5. 2-ketoglutarate ferredoxin oxidoreductase
   2-Oxoglutarate + CoA + Ferredoxin (oxidized form 4:2) => CO2 + H+ + Succinyl-CoA + Ferredoxin (reduced form 4:2)  (cytosol)
   Genes: WP_059034038.1 and WP_059034040.1 and WP_059034042.1 and WP_083497748.1

6. 3-oxoacid CoA-transferase (Succinyl-CoA: acetoacetate), EC 2.8.3.5
   Acetoacetate + Succinyl-CoA => Acetoacetyl-CoA + Succinate  (cytosol)
   Genes: WP_059033034.1

7. Pyruvate,phosphate dikinase., EC 2.7.9.1
   ATP + Phosphate + Pyruvate => AMP + H+ + Phosphoenolpyruvate + Diphosphate  (cytosol)
   Genes: WP_059032949.1

8. Vinylacetyl-CoA Delta-isomerase, EC 5.3.3.3
   Vinylacetyl-CoA <=> Crotonoyl-CoA  (cytosol)
   Genes: WP_059033422.1